Organism: Rhodopseudomonas rhenobacensis. Proteins placed by automatic annotation (unreviewed entries).

Sub-pathway: (S)-tetrahydrodipicolinate from L-aspartate
Step 1 of 4: aspartate kinase (EC 2.7.2.4). Genes: HNR60_002397 (A0A7W7Z4H4)
  L-aspartate + ATP = 4-phospho-L-aspartate + ADP [RHEA:23776]
Step 2 of 4: aspartate-semialdehyde dehydrogenase (EC 1.2.1.11). Genes: asd (HNR60_000306, A0A7W7Z0A8)
  L-aspartate 4-semialdehyde + phosphate + NADP(+) = 4-phospho-L-aspartate + NADPH + H(+) [RHEA:24284]
Step 3 of 4: 4-hydroxy-tetrahydrodipicolinate synthase (EC 4.3.3.7). Genes: dapA (HNR60_000407, A0A7W7Z0X3)
  L-aspartate 4-semialdehyde + pyruvate = (2S,4S)-4-hydroxy-2,3,4,5-tetrahydrodipicolinate + H2O + H(+) [RHEA:34171]
Step 4 of 4: 4-hydroxy-tetrahydrodipicolinate reductase (EC 1.17.1.8). Genes: dapB (HNR60_003213, A0A7W7Z6K9)
  (S)-2,3,4,5-tetrahydrodipicolinate + NADP(+) + H2O = (2S,4S)-4-hydroxy-2,3,4,5-tetrahydrodipicolinate + NADPH + H(+) [RHEA:35331]
  (S)-2,3,4,5-tetrahydrodipicolinate + NAD(+) + H2O = (2S,4S)-4-hydroxy-2,3,4,5-tetrahydrodipicolinate + NADH + H(+) [RHEA:35323]

Sub-pathway: LL-2,6-diaminopimelate from (S)-tetrahydrodipicolinate (succinylase route)
Step 1 of 3: 2,3,4,5-tetrahydropyridine-2,6-dicarboxylate N-succinyltransferase (EC 2.3.1.117). Genes: dapD (HNR60_004445, A0A7W7Z846)
  (S)-2,3,4,5-tetrahydrodipicolinate + succinyl-CoA + H2O = (S)-2-succinylamino-6-oxoheptanedioate + CoA [RHEA:17325]
Step 3 of 3: succinyl-diaminopimelate desuccinylase (EC 3.5.1.18). Genes: dapE (HNR60_004443, A0A7W7Z8W5)
  N-succinyl-(2S,6S)-2,6-diaminopimelate + H2O = (2S,6S)-2,6-diaminopimelate + succinate [RHEA:22608]

Sub-pathway: DL-2,6-diaminopimelate from LL-2,6-diaminopimelate
Step 1 of 1: diaminopimelate epimerase (EC 5.1.1.7). Genes: dapF (HNR60_000285, A0A7W7Z093)
  (2S,6S)-2,6-diaminopimelate = meso-2,6-diaminopimelate [RHEA:15393]

Sub-pathway: L-lysine from DL-2,6-diaminopimelate
Step 1 of 1: diaminopimelate decarboxylase (EC 4.1.1.20). Genes: lysA (HNR60_000017, A0A7W8DWW9)
  meso-2,6-diaminopimelate + H(+) = L-lysine + CO2 [RHEA:15101]

Pathway: L-lysine biosynthesis via DAP pathway (amino-acid biosynthesis) in Rhodopseudomonas rhenobacensis.
